Glutathione metabolism in Patulibacter medicamentivorans I11
Subsystem of EMBL GEMs Patulibacter medicamentivorans I11, a genome-scale metabolic model of Patulibacter medicamentivorans I11. It holds 3 reactions and 4 genes.
The model file names no subsystems; reactions are grouped by the subsystem or pathway that their identifiers have in BiGG, VMH, KEGG or MetaCyc, so a group may be only a fragment of its pathway.

1. Glutathione peridoxase, EC 1.11.1.9
   2 Reduced glutathione + Hydrogen peroxide => Oxidized glutathione + 2 H2O  (cytosol)
   Genes: WP_007573912.1

2. Glutathione hydralase (periplasmic), EC 3.4.19, 3.4.19.13
   Reduced glutathione + H2O => Cys-Gly + L-Glutamate  (cytosol)
   Genes: WP_007578745.1

3. 5-Oxoproline amidohydrolase (ATP-hydrolysing) (ir), EC 3.5.2.9
   ATP + 2 H2O + 5-Oxoproline => ADP + L-Glutamate + H+ + Phosphate  (cytosol)
   Genes: WP_007574831.1 or WP_007576211.1

Genes: WP_007573912.1, WP_007578745.1, WP_007574831.1, WP_007576211.1